FMN biosynthesis in Pedobacter changchengzhani

Class: Cofactor biosynthesis. Proteins placed by automatic annotation (unreviewed entries).

Sub-pathway: FMN from riboflavin (ATP route)
Step 1 of 1: riboflavin kinase (EC 2.7.1.26); FAD synthase (EC 2.7.7.2). Genes: EZJ43_09730 (A0A4V3A050)
  riboflavin + ATP = FMN + ADP + H(+) [RHEA:14357]
  FMN + ATP + H(+) = FAD + diphosphate [RHEA:17237]
